L-arginine biosynthesis in Heliomicrobium undosum

Class: Amino-acid biosynthesis. Proteins placed by automatic annotation (unreviewed entries).

Sub-pathway: N(2)-acetyl-L-ornithine from L-glutamate
Step 1 of 4: amino-acid N-acetyltransferase (EC 2.3.1.1); glutamate N-acetyltransferase (EC 2.3.1.35). Genes: argJ (GTO91_13110, A0A845LCM1)
  L-glutamate + acetyl-CoA = N-acetyl-L-glutamate + CoA + H(+) [RHEA:24292]
  N(2)-acetyl-L-ornithine + L-glutamate = N-acetyl-L-glutamate + L-ornithine [RHEA:15349]
Step 2 of 4: acetylglutamate kinase (EC 2.7.2.8). Genes: argB (GTO91_13105, A0A845L7P4)
  N-acetyl-L-glutamate + ATP = N-acetyl-L-glutamyl 5-phosphate + ADP [RHEA:14629]
Step 3 of 4: N-acetyl-gamma-glutamyl-phosphate reductase (EC 1.2.1.38). Genes: argC (GTO91_13115, A0A845L265)
  N-acetyl-L-glutamate 5-semialdehyde + phosphate + NADP(+) = N-acetyl-L-glutamyl 5-phosphate + NADPH + H(+) [RHEA:21588]
Step 4 of 4: acetylornithine transaminase (EC 2.6.1.11). Genes: argD (GTO91_13100, A0A845L600)
  N(2)-acetyl-L-ornithine + 2-oxoglutarate = N-acetyl-L-glutamate 5-semialdehyde + L-glutamate [RHEA:18049]

Sub-pathway: carbamoyl phosphate from bicarbonate
Step 1 of 1: carbamoyl-phosphate synthase (glutamine-hydrolyzing) (EC 6.3.5.5). Genes: carA (GTO91_04745, A0A845L5H2), carA (GTO91_13095, A0A845LAD2)
  hydrogencarbonate + L-glutamine + 2 ATP + H2O = carbamoyl phosphate + L-glutamate + 2 ADP + phosphate + 2 H(+) [RHEA:18633]
  L-glutamine + H2O = L-glutamate + NH4(+) [RHEA:15889]
Step 1 of 1: carbamoyl-phosphate synthase (glutamine-hydrolyzing) (EC 6.3.5.5); carbamoyl-phosphate synthase (ammonia) (EC 6.3.4.16). Genes: carB (GTO91_04750, A0A845L1W4), carB (GTO91_13090, A0A845L276)
  hydrogencarbonate + L-glutamine + 2 ATP + H2O = carbamoyl phosphate + L-glutamate + 2 ADP + phosphate + 2 H(+) [RHEA:18633]
  hydrogencarbonate + NH4(+) + 2 ATP = carbamoyl phosphate + 2 ADP + phosphate + 2 H(+) [RHEA:18029]

Sub-pathway: L-arginine from L-ornithine and carbamoyl phosphate
Step 2 of 3: argininosuccinate synthase (EC 6.3.4.5). Genes: argG (GTO91_13080, A0A845L6I7)
  L-citrulline + L-aspartate + ATP = 2-(N(omega)-L-arginino)succinate + AMP + diphosphate + H(+) [RHEA:10932]
Step 3 of 3: argininosuccinate lyase (EC 4.3.2.1). Genes: argH (GTO91_08265, A0A845KZX1)
  2-(N(omega)-L-arginino)succinate = fumarate + L-arginine [RHEA:24020]

Not placed at a step:
Other members. Genes: argR (GTO91_01715, A0A845L1U7)
